Protoheme biosynthesis in Ditibartonella apis

Class: Porphyrin-containing compound metabolism. Proteins placed by automatic annotation (unreviewed entries).

Sub-pathway: protoheme from protoporphyrin-IX
Step 1 of 1: protoporphyrin ferrochelatase (EC 4.98.1.1); coproporphyrin ferrochelatase (EC 4.99.1.9). Genes: hemH (PEB0149_007840, A0A1R0F8R5)
  heme b + 2 H(+) = protoporphyrin IX + Fe(2+) [RHEA:22584]
  Fe-coproporphyrin III + 2 H(+) = coproporphyrin III + Fe(2+) [RHEA:49572]
